Glycerol degradation via glycerol kinase pathway in Saccharopolyspora phatthalungensis

Class: Polyol metabolism. Proteins placed by automatic annotation (unreviewed entries).

Sub-pathway: sn-glycerol 3-phosphate from glycerol
Step 1 of 1: glycerol kinase (EC 2.7.1.30). Genes: glpK (BJ970_002633, A0A840Q918)
  glycerol + ATP = sn-glycerol 3-phosphate + ADP + H(+) [RHEA:21644]
